Organism: Segetibacter aerophilus. Proteins placed by automatic annotation (unreviewed entries).

Sub-pathway: D-glycero-alpha-D-manno-heptose 7-phosphate and D-glycero-beta-D-manno-heptose 7-phosphate from sedoheptulose 7-phosphate
Step 1 of 1: D-sedoheptulose-7-phosphate isomerase (EC 5.3.1.28). Genes: gmhA (SAE01_25450, A0A512BDL4)
  2 D-sedoheptulose 7-phosphate = D-glycero-alpha-D-manno-heptose 7-phosphate + D-glycero-beta-D-manno-heptose 7-phosphate [RHEA:27489]

Pathway: D-glycero-D-manno-heptose 7-phosphate biosynthesis (carbohydrate biosynthesis) in Segetibacter aerophilus.
